Organism: Davidia involucrata
Source: MapMan bin assignment (PLAZA 5.0)

Genes assigned to this bin (1):
- Dinv13975

MapMan bin: Multi-process regulation > phosphatidylinositol and inositol phosphate system > degradation > myo-inositol-1-phosphate phosphatase
Identifier: 27.5.2.1
Parent bin: Multi-process regulation > phosphatidylinositol and inositol phosphate system > degradation
